Organism: Dioscorea dumetorum
Source: MapMan bin assignment (PLAZA 5.0)

Genes assigned to this bin (1):
- DDU059G0039

MapMan bin: Cytoskeleton organisation > microfilament network > actin-membrane compartment interaction > NET-type actin-membrane nexus protein families > actin-binding protein (NET4)
Identifier: 20.2.5.1.4
Parent bin: Cytoskeleton organisation > microfilament network > actin-membrane compartment interaction > NET-type actin-membrane nexus protein families
